A KEGG organism pathway
Organism: Arthrobacter agilis (Prokaryotes > Bacteria > Actinomycetota > Arthrobacter)
Projected from a reference pathway through KEGG orthologs, so not all of it need apply to this organism.
Only part of this genome's gene assignments is listed here.

## Reactions
- Dolichyl phosphate D-mannose + [Protein]-L-serine => (Man)1 (Ser/Thr)1. Dolichyl phosphate D-mannose + [Protein]-L-serine <=> Dolichyl phosphate + G13027 (R07620, EC 2.4.1.109). Catalysed by dolichyl-phosphate-mannose-protein mannosyltransferase: NCTC2676_1_00787.

The pathway described above: Mannose type O-glycan biosynthesis - Arthrobacter agilis
KEGG pathway aagi00515
Class: Metabolism > Glycan biosynthesis and metabolism

Biosynthesis of mammalian O-mannosyl glycans is initiated by the transfer of mannose from mannose-P-Dol to serine or threonine residue, followed by extensions with N-acetylglucosamine (GlcNAc) and galactose (Gal) to generate core M1, M2 and M3 glycans. Core M1 and M2 glycans can then be further attached by fucose residues, sialic acid terminals and sulfatded glucuroinc acid terminals. Core M3 glycan is involved in the synthesis of alpha-dystroglycan, a heavily glycosylated protein found in muscle and brain tissues. Core M3 glycan contains a tandem repeat of ribitol 5-phosphate (Rbo5P) and -alpha3-GlcA-beta3-Xyl- repeating structures. Defects of genes encoding core glycans and modified core M3 glycans are associated with various congenital diseases, such as muscular dystrophies caused by reduced O-mannosylation of alpha-dystroglycan in skeletal muscles.
